Klf7
Organism: Rattus norvegicus (translated from human by orthology)
Identifier: M0RCR2

Regulation collected from pathway and interaction resources:
1. Fbxo38 activates Klf7 [HPRD, Lit-BM-17, SIGNOR; PMID 14729953]
2. A0A0G2JSI8 regulates transcription of Klf7 [HTRIdb; PMID 20610535]
3. Epas1 regulates transcription of Klf7 [PAZAR; PMID 20061373]
4. Foxp3 regulates transcription of Klf7 [HTRIdb; PMID 20554955]
5. Myc (Myc proto-oncogene protein) represses transcription of Klf7 [TFactS; PMID 11085504]